Pathway: Porphyrin metabolism - Micrococcus terreus
KEGG pathway mteu00860
Organism: Micrococcus terreus (Prokaryotes > Bacteria > Actinomycetota > Micrococcus)
Genes are placed on KEGG's reference pathway by orthology. The organism may not use every step.
Class: Metabolism > Metabolism of cofactors and vitamins

Porphyrins are a group of chemical compounds with the backbone ring structure consisting of four linked pyrrole units. Metal complexes of porphyrins, as well as those of corrinoids with the one-carbon shorter ring structure, play important biological roles. They include iron-containing heme, magnesium-containing chlorophyll, nickel-containing coenzyme F430 and cobalt-containing cobamide (such as vitamin B12 coenzyme) as shown in this map.

## Heme biosynthesis, plants and bacteria, glutamate => heme (module M00121, partly present)
1) L-Glutamate => L-Glutamyl-tRNA(Glu). tRNA(Glu) + L-Glutamate + ATP <=> L-Glutamyl-tRNA(Glu) + Diphosphate + AMP (R05578, EC 6.1.1.17). Catalysed by glutamyl-tRNA synthetase: gluQRS (R3I42_12795), gltX (R3I42_02190).
2) L-Glutamyl-tRNA(Glu) => (S)-4-Amino-5-oxopentanoate. L-Glutamyl-tRNA(Glu) + NADPH + H+ <=> (S)-4-Amino-5-oxopentanoate + tRNA(Glu) + NADP+ (R04109, EC 1.2.1.70). Catalysed by glutamyl-tRNA reductase: R3I42_06245.
3) (S)-4-Amino-5-oxopentanoate => 5-Aminolevulinate. 5-Aminolevulinate <=> (S)-4-Amino-5-oxopentanoate (R02272, EC 5.4.3.8). Catalysed by glutamate-1-semialdehyde 2,1-aminomutase: hemL (R3I42_06150).
4) 5-Aminolevulinate => Porphobilinogen. 2 5-Aminolevulinate <=> Porphobilinogen + 2 H2O (R00036, EC 4.2.1.24). Catalysed by porphobilinogen synthase: hemB (R3I42_06155).
5) Porphobilinogen => Hydroxymethylbilane. 4 Porphobilinogen + H2O <=> Hydroxymethylbilane + 4 Ammonia (R00084, EC 2.5.1.61). Catalysed by hydroxymethylbilane synthase: hemC (R3I42_06210).
6) Hydroxymethylbilane => Uroporphyrinogen III. Hydroxymethylbilane <=> Uroporphyrinogen III + H2O (R03165, EC 4.2.1.75). Catalysed by uroporphyrinogen-III synthase: R3I42_07720; uroporphyrinogen III methyltransferase / synthase: R3I42_06205.
7) Uroporphyrinogen III => Coproporphyrinogen III. Uroporphyrinogen III <=> Coproporphyrinogen III + 4 CO2 (R03197, EC 4.1.1.37). Catalysed by uroporphyrinogen decarboxylase: hemE (R3I42_06230).
8) Coproporphyrinogen III => Protoporphyrinogen IX. Reaction R03220 or R06895. No gene is listed for this step.
9) Protoporphyrinogen IX => Protoporphyrin. Protoporphyrinogen IX + 3 Oxygen <=> Protoporphyrin + 3 Hydrogen peroxide (R03222, EC 1.3.3.4). Catalysed by protoporphyrinogen/coproporphyrinogen III oxidase: R3I42_06225. Alternatively: Protoporphyrinogen IX + 3 Quinone <=> Protoporphyrin + 3 Hydroquinone (R09489, EC 1.3.5.3). Catalysed by menaquinone-dependent protoporphyrinogen oxidase: R3I42_08745.
10) Protoporphyrin => Heme. Protoporphyrin + Fe2+ <=> Heme + 2 H+ (R00310, EC 4.98.1.1). Catalysed by protoporphyrin/coproporphyrin ferrochelatase: R3I42_06215.

## Heme biosynthesis, bacteria, glutamyl-tRNA => coproporphyrin III => heme (module M00926, partly present)
1) L-Glutamyl-tRNA(Glu) => (S)-4-Amino-5-oxopentanoate. Reaction R04109 (R3I42_06245), as in step 2 of module M00121.
2) (S)-4-Amino-5-oxopentanoate => 5-Aminolevulinate. Reaction R02272 (hemL), as in step 3 of module M00121.
3) 5-Aminolevulinate => Porphobilinogen. Reaction R00036 (hemB), as in step 4 of module M00121.
4) Porphobilinogen => Hydroxymethylbilane. Reaction R00084 (hemC), as in step 5 of module M00121.
5) Hydroxymethylbilane => Uroporphyrinogen III. Reaction R03165 (R3I42_07720, R3I42_06205), as in step 6 of module M00121.
6) Uroporphyrinogen III => Coproporphyrinogen III. Reaction R03197 (hemE), as in step 7 of module M00121.
7) Coproporphyrinogen III => Coproporphyrin III. Coproporphyrinogen III + 3 Oxygen <=> Coproporphyrin III + 3 Hydrogen peroxide (R04178, EC 1.3.3.15). Catalysed by protoporphyrinogen/coproporphyrinogen III oxidase: R3I42_06225.
8) Coproporphyrin III => Fe-coproporphyrin III. Fe-coproporphyrin III + 2 H+ <=> Coproporphyrin III + Fe2+ (R11329, EC 4.99.1.9). Catalysed by protoporphyrin/coproporphyrin ferrochelatase: R3I42_06215.
9) Fe-coproporphyrin III => Heme. Reaction R11522. No gene is listed for this step.

## Further reactions
* Uroporphyrinogen III => Precorrin 2. 2 S-Adenosyl-L-methionine + Uroporphyrinogen III <=> 2 S-Adenosyl-L-homocysteine + Precorrin 2 (R03194, EC 2.1.1.107). Catalysed by uroporphyrin-III C-methyltransferase: cobA (R3I42_07715); uroporphyrinogen III methyltransferase / synthase: R3I42_06205.
* N1-(5-Phospho-alpha-D-ribosyl)-5,6-dimethylbenzimidazole => alpha-Ribazole. N1-(5-Phospho-alpha-D-ribosyl)-5,6-dimethylbenzimidazole + H2O <=> alpha-Ribazole + Orthophosphate (R04594, EC 3.1.3.73). Catalysed by ribonuclease H / adenosylcobalamin/alpha-ribazole phosphatase: R3I42_02605.
* Uroporphyrinogen I => Coproporphyrinogen I. Uroporphyrinogen I <=> Coproporphyrinogen I + 4 CO2 (R04972, EC 4.1.1.37). Catalysed by uroporphyrinogen decarboxylase: hemE.
* Heme => Heme O. Heme + H2O + trans,trans-Farnesyl diphosphate <=> Heme O + Diphosphate (R07411, EC 2.5.1.141). Catalysed by heme o synthase: R3I42_03700.
* Heme O => Heme A. Heme O + H2O + 2 Acceptor <=> Heme A + 2 Reduced acceptor (R07412, EC 1.17.99.9). Catalysed by heme a synthase: R3I42_03705.

## Compounds on the reference map, across all species
L-Glutamate; Heme; Glycine; L-Threonine; Cobamide coenzyme; 5-Aminolevulinate; Bilirubin; Biliverdin; Cytochrome c; Cob(II)alamin; Siroheme; Cob(I)alamin; Porphobilinogen; Aquacob(III)alamin; Hydroxymethylbilane; Uroporphyrinogen III; Protoporphyrinogen IX; Hemoglobin; Chlorophyllide; Protoporphyrin; Precorrin 2; Uroporphyrin III; 4,5-Dioxopentanoate; Cyanocobalamin; Protochlorophyllide; L-Glutamyl-tRNA(Glu); Transferrin[Fe(II)]2; Dimethylbenzimidazole; Transferrin[Fe(III)]2; (R)-1-Aminopropan-2-ol; Coproporphyrinogen III; Aminoimidazole ribotide; Magnesium protoporphyrin; (S)-4-Amino-5-oxopentanoate; D-1-Aminopropan-2-ol O-phosphate; Magnesium protoporphyrin monomethyl ester; N1-(5-Phospho-alpha-D-ribosyl)-5,6-dimethylbenzimidazole; Chlorophyll a; Chlorophyll b; Uroporphyrinogen I; Uroporphyrin I; Coproporphyrinogen I; Coproporphyrin I; Coproporphyrin III; Precorrin 3A; Cobyrinate; Cobinamide; alpha-Ribazole; Coenzyme F430; Sirohydrochlorin; Apoferritin; Apotransferrin; Oxyhemoglobin; Myoglobin; Cytochrome a; Catalase; Peroxidase; (3Z)-Phycocyanobilin; Bilirubin beta-diglucuronide; L-Urobilinogen; I-Urobilinogen; D-Urobilinogen; L-Urobilin; Urobilin; D-Urobilin; Pheophytin a; Bacteriopheophytin; (3Z)-Phycoerythrobilin; (3Z)-Phytochromobilin; Precorrin 6Y; Precorrin 6X; Hydrogenobyrinate; Precorrin 3B; Precorrin 4; Precorrin 8X; Precorrin 5; Hydrogenobyrinate a,c diamide; Cob(II)yrinate a,c diamide; Cob(I)yrinate a,c diamide; Adenosyl cobyrinate a,c diamide; Adenosyl cobyrinate hexaamide; Adenosyl cobinamide; Adenosyl cobinamide phosphate; Adenosine-GDP-cobinamide; Bacteriochlorophyll a; Bacteriochlorophyll b; Cobalt-sirohydrochlorin; Cobalt-precorrin 4; Cobalt-precorrin 6; Cobalt-dihydro-precorrin 6; Cobalt-precorrin 8; 15,16-Dihydrobiliverdin; 13(1)-Hydroxy-magnesium-protoporphyrin IX 13-monomethyl ester; 13(1)-Oxo-magnesium-protoporphyrin IX 13-monomethyl ester; Divinylprotochlorophyllide; Divinyl chlorophyllide a; Divinylchlorophyll a; Zn-Bacteriochlorophyll a; L-Threonine O-3-phosphate; Fe2+; Fe3+; Heme A; Heme O; Cobalt-precorrin 5A; Cobalt-precorrin 5B; Cobalt-precorrin 7; 7(1)-Hydroxychlorophyllide a; Chlorophyllide b; Cobalt-factor III; Pheophorbide a; Red chlorophyll catabolite; Pyropheophorbide a; Primary fluorescent chlorophyll catabolite; 7(1)-Hydroxychlorophyll a; 3-Vinylbacteriochlorophyllide a; 3-Hydroxyethylbacteriochlorophyllide a; 3-Hydroxyethylchlorophyllide a; Bacteriochlorophyllide a; Bacteriochlorophyllide b; 8-Ethyl-12-methyl-3-vinylbacteriochlorophyllide d; Bacteriochlorophyllide d; Bacteriochlorophyllide c; Bacteriochlorophyll d; Bacteriochlorophyll c; Ferritin; 5-Oxo-delta-bilirubin; Geranylgeranyl bacteriochlorophyllide a; Fe-coproporphyrin III; 8,12-Diethyl-3-vinylbacteriochlorophyllide d; 12-Ethyl-8-propyl-3-vinylbacteriochlorophyllide d; 12-Ethyl-8-isobutyl-3-vinylbacteriochlorophyllide d; 8-Ethyl-12-methylbacteriochlorophyllide d; 8,12-Diethylbacteriochlorophyllide d; 12-Ethyl-8-propylbacteriochlorophyllide d; 12-Ethyl-8-isobutylbacteriochlorophyllide d; Geranylgeranyl bacteriochlorophyllide b; Nickel-sirohydrochlorin; Nickel-sirohydrochlorin a,c-diamide; 15,17(3)-Seco-F430-17(3)-acid; Bacteriochlorophyllide e; Biliverdin-IX-delta; Biliverdin-IX-beta; 5-Hydroxybenzimidazole; 12,18-Didecarboxysiroheme; Dihydro-heme d1; Heme d1; 5-Methoxybenzimidazole; 5-Methoxy-6-methylbenzimidazole

## Related pathways
* Purine metabolism; Alanine, aspartate and glutamate metabolism; Glycine, serine and threonine metabolism; Riboflavin metabolism
